Chorismate biosynthesis in Mycobacterium uberis

Class: Metabolic intermediate biosynthesis. Proteins placed by automatic annotation (unreviewed entries).

Sub-pathway: chorismate from D-erythrose 4-phosphate and phosphoenolpyruvate
Step 1 of 7: 3-deoxy-7-phosphoheptulonate synthase (EC 2.5.1.54). Genes: MUBE_11880 (A0A3E1HEJ7)
  D-erythrose 4-phosphate + phosphoenolpyruvate + H2O = 7-phospho-2-dehydro-3-deoxy-D-arabino-heptonate + phosphate [RHEA:14717]
Step 2 of 7: 3-dehydroquinate synthase (EC 4.2.3.4). Genes: aroB (MUBE_10855, A0A3E1HFQ5)
  7-phospho-2-dehydro-3-deoxy-D-arabino-heptonate = 3-dehydroquinate + phosphate [RHEA:21968]
Step 3 of 7: 3-dehydroquinate dehydratase (EC 4.2.1.10). Genes: aroQ (MUBE_10850, A0A3E1HFX7)
  3-dehydroquinate = 3-dehydroshikimate + H2O [RHEA:21096]
Step 5 of 7: shikimate kinase (EC 2.7.1.71). Genes: aroK (MUBE_10860, A0A3E1HFH5)
  shikimate + ATP = 3-phosphoshikimate + ADP + H(+) [RHEA:13121]
Step 6 of 7: 3-phosphoshikimate 1-carboxyvinyltransferase (EC 2.5.1.19). Genes: aroA (MUBE_06755, A0A3E1HHJ0)
  3-phosphoshikimate + phosphoenolpyruvate = 5-O-(1-carboxyvinyl)-3-phosphoshikimate + phosphate [RHEA:21256]
Step 7 of 7: chorismate synthase (EC 4.2.3.5). Genes: aroC (MUBE_10865, A0A3E1HFH7)
  5-O-(1-carboxyvinyl)-3-phosphoshikimate = chorismate + phosphate [RHEA:21020]
